AMP biosynthesis via salvage pathway in Deinococcus hopiensis KR-140

Class: Purine metabolism. Proteins placed by automatic annotation (unreviewed entries).

Sub-pathway: AMP from ADP
Step 1 of 1: adenylate kinase (EC 2.7.4.3). Genes: adk (SAMN00790413_02773, A0A1W1VPU3)
  AMP + ATP = 2 ADP [RHEA:12973]
